AMP biosynthesis via salvage pathway in Botryotinia narcissicola

Class: Purine metabolism. Proteins placed by automatic annotation (unreviewed entries).

Sub-pathway: AMP from adenine
Step 1 of 1: adenine phosphoribosyltransferase (EC 2.4.2.7). Genes: BOTNAR_0069g00010 (A0A4Z1IXE2)
  AMP + diphosphate = 5-phospho-alpha-D-ribose 1-diphosphate + adenine [RHEA:16609]

Sub-pathway: AMP from adenosine
Step 1 of 1: adenosine kinase (EC 2.7.1.20). Genes: BOTNAR_0344g00020 (A0A4Z1HRM6)
  adenosine + ATP = AMP + ADP + H(+) [RHEA:20824]
